Receptor: LOC100381406
Organism: Zea mays

Ligands in cell-cell communication lists:
- A0A3L6EH89: listed by PlantPhoneDB; from orthologs
- B6TNR1: listed by PlantPhoneDB; from orthologs
- C0PJ37: listed by PlantPhoneDB; from orthologs